Cell Envelope Biosynthesis in Pseudoalteromonas luteoviolacea S4054249
Subsystem of EMBL GEMs Pseudoalteromonas luteoviolacea S4054249, a genome-scale metabolic model of Pseudoalteromonas luteoviolacea S4054249. It holds 127 reactions and 50 genes.
The model file names no subsystems; reactions are grouped by the subsystem or pathway that their identifiers have in BiGG, VMH, KEGG or MetaCyc, so a group may be only a fragment of its pathway.

reaction | equation | compartment | EC | gene rule | PMID
3OAR40: 3-oxoacyl-[acyl-carrier-protein] reductase (n-C4:0) | Acetoacetyl-ACP + H+ + NADPH ⇌ (3R)-3-Hydroxyacyl-[acyl-carrier protein] + NADP+ | cytosol | 1.1.1.100 | WP_046357565.1 or WP_046357800.1 or WP_046357814.1 or WP_046357959.1 or WP_046358592.1 | -
3HAD40: 3-hydroxyacyl-[acyl-carrier-protein] dehydratase (n-C4:0) | (3R)-3-Hydroxyacyl-[acyl-carrier protein] → But-2-enoyl-[acyl-carrier protein] + H2O | cytosol | 4.2.1.58 | WP_039609409.1 or WP_046355548.1 or WP_046357813.1 | -
EAR40x: Enoyl-[acyl-carrier-protein] reductase (NADH) (n-C4:0) | But-2-enoyl-[acyl-carrier protein] + H+ + NADH → Butyryl-ACP (n-C4:0ACP) + NAD+ | cytosol | 2.3.1.- | WP_046357346.1 | -
3OAS60: 3-oxoacyl-[acyl-carrier-protein] synthase (n-C6:0) | Butyryl-ACP (n-C4:0ACP) + H+ + Malonyl-[acyl-carrier protein] → 3-Oxohexanoyl-[acyl-carrier protein] + Acyl carrier protein + CO2 | cytosol | 2.3.1.86 | WP_046354009.1 or WP_046357810.1 or WP_046358033.1 or WP_046358593.1 | -
3OAR60: 3-oxoacyl-[acyl-carrier-protein] reductase (n-C6:0) | 3-Oxohexanoyl-[acyl-carrier protein] + H+ + NADPH ⇌ (R)-3-Hydroxyhexanoyl-[acyl-carrier protein] + NADP+ | cytosol | 2.3.1.86 | WP_046357565.1 or WP_046357800.1 or WP_046357814.1 or WP_046357959.1 or WP_046358592.1 | -
3HAD60: 3-hydroxyacyl-[acyl-carrier-protein] dehydratase (n-C6:0) | (R)-3-Hydroxyhexanoyl-[acyl-carrier protein] → H2O + Trans-Hex-2-enoyl-[acyl-carrier protein] | cytosol | 4.2.1.59 | WP_039609409.1 or WP_046355548.1 or WP_046357813.1 | -
EAR60x: Enoyl-[acyl-carrier-protein] reductase (NADH) (n-C6:0) | H+ + NADH + Trans-Hex-2-enoyl-[acyl-carrier protein] → Hexanoyl-ACP (n-C6:0ACP) + NAD+ | cytosol | 2.3.1.- | WP_046357346.1 | -
3OAS80: 3-oxoacyl-[acyl-carrier-protein] synthase (n-C8:0) | H+ + Hexanoyl-ACP (n-C6:0ACP) + Malonyl-[acyl-carrier protein] → 3-Oxooctanoyl-[acyl-carrier protein] + Acyl carrier protein + CO2 | cytosol | 2.3.1.86 | WP_046354009.1 or WP_046357810.1 or WP_046358033.1 or WP_046358593.1 | -
3OAR80: 3-oxoacyl-[acyl-carrier-protein] reductase (n-C8:0) | 3-Oxooctanoyl-[acyl-carrier protein] + H+ + NADPH ⇌ (R)-3-Hydroxyoctanoyl-[acyl-carrier protein] + NADP+ | cytosol | 2.3.1.86 | WP_046357565.1 or WP_046357800.1 or WP_046357814.1 or WP_046357959.1 or WP_046358592.1 | -
3HAD80: 3-hydroxyacyl-[acyl-carrier-protein] dehydratase (n-C8:0) | (R)-3-Hydroxyoctanoyl-[acyl-carrier protein] → H2O + Trans-Oct-2-enoyl-[acyl-carrier protein] | cytosol | 4.2.1.59 | WP_039609409.1 or WP_046355548.1 or WP_046357813.1 | -
EAR80x: Enoyl-[acyl-carrier-protein] reductase (NADH) (n-C8:0) | H+ + NADH + Trans-Oct-2-enoyl-[acyl-carrier protein] → NAD+ + Octanoyl-ACP (n-C8:0ACP) | cytosol | 2.3.1.- | WP_046357346.1 | -
3OAS100: 3-oxoacyl-[acyl-carrier-protein] synthase (n-C10:0) | H+ + Malonyl-[acyl-carrier protein] + Octanoyl-ACP (n-C8:0ACP) → 3-Oxodecanoyl-[acyl-carrier protein] + Acyl carrier protein + CO2 | cytosol | 2.3.1.86 | WP_046354009.1 or WP_046357810.1 or WP_046358033.1 or WP_046358593.1 | -
3OAR100: 3-oxoacyl-[acyl-carrier-protein] reductase (n-C10:0) | 3-Oxodecanoyl-[acyl-carrier protein] + H+ + NADPH ⇌ (R)-3-Hydroxydecanoyl-[acyl-carrier protein] + NADP+ | cytosol | 2.3.1.86 | WP_046357565.1 or WP_046357800.1 or WP_046357814.1 or WP_046357959.1 or WP_046358592.1 | -
3HAD100: 3-hydroxyacyl-[acyl-carrier-protein] dehydratase (n-C10:0) | (R)-3-Hydroxydecanoyl-[acyl-carrier protein] → H2O + Trans-Dec-2-enoyl-[acyl-carrier protein] | cytosol | 4.2.1.59 | WP_039609409.1 or WP_046355548.1 or WP_046357813.1 | -
EAR100x: Enoyl-[acyl-carrier-protein] reductase (NADH) (n-C10:0) | H+ + NADH + Trans-Dec-2-enoyl-[acyl-carrier protein] → Decanoyl-ACP (n-C10:0ACP) + NAD+ | cytosol | 2.3.1.- | WP_046357346.1 | -
3OAS120: 3-oxoacyl-[acyl-carrier-protein] synthase (n-C12:0) | Decanoyl-ACP (n-C10:0ACP) + H+ + Malonyl-[acyl-carrier protein] → 3-Oxododecanoyl-[acyl-carrier protein] + Acyl carrier protein + CO2 | cytosol | 2.3.1.86 | WP_046354009.1 or WP_046357810.1 or WP_046358033.1 or WP_046358593.1 | -
3OAR120: 3-oxoacyl-[acyl-carrier-protein] reductase (n-C12:0) | 3-Oxododecanoyl-[acyl-carrier protein] + H+ + NADPH ⇌ (R)-3-Hydroxydodecanoyl-[acyl-carrier protein] + NADP+ | cytosol | 2.3.1.86 | WP_046357565.1 or WP_046357800.1 or WP_046357814.1 or WP_046357959.1 or WP_046358592.1 | -
3HAD120: 3-hydroxyacyl-[acyl-carrier-protein] dehydratase (n-C12:0) | (R)-3-Hydroxydodecanoyl-[acyl-carrier protein] → H2O + Trans-Dodec-2-enoyl-[acyl-carrier protein] | cytosol | 4.2.1.59 | WP_039609409.1 or WP_046355548.1 or WP_046357813.1 | -
EAR120x: Enoyl-[acyl-carrier-protein] reductase (NADH) (n-C12:0) | H+ + NADH + Trans-Dodec-2-enoyl-[acyl-carrier protein] → Dodecanoyl-ACP (n-C12:0ACP) + NAD+ | cytosol | 2.3.1.- | WP_046357346.1 | -
3OAS140: 3-oxoacyl-[acyl-carrier-protein] synthase (n-C14:0) | Dodecanoyl-ACP (n-C12:0ACP) + H+ + Malonyl-[acyl-carrier protein] → 3-Oxotetradecanoyl-[acyl-carrier protein] + Acyl carrier protein + CO2 | cytosol | 2.3.1.86 | WP_046354009.1 or WP_046357810.1 or WP_046358033.1 or WP_046358593.1 | -
3OAR140: 3-oxoacyl-[acyl-carrier-protein] reductase (n-C14:0) | 3-Oxotetradecanoyl-[acyl-carrier protein] + H+ + NADPH ⇌ (R)-3-Hydroxytetradecanoyl-[acyl-carrier protein] + NADP+ | cytosol | 2.3.1.86 | WP_046357565.1 or WP_046357800.1 or WP_046357814.1 or WP_046357959.1 or WP_046358592.1 | -
3HAD140: 3-hydroxyacyl-[acyl-carrier-protein] dehydratase (n-C14:0) | (R)-3-Hydroxytetradecanoyl-[acyl-carrier protein] → H2O + Trans-Tetradec-2-enoyl-[acyl-carrier protein] | cytosol | 4.2.1.59 | WP_039609409.1 or WP_046355548.1 or WP_046357813.1 | -
EAR140x: Enoyl-[acyl-carrier-protein] reductase (NADH) (n-C14:0) | H+ + NADH + Trans-Tetradec-2-enoyl-[acyl-carrier protein] → Myristoyl-ACP (n-C14:0ACP) + NAD+ | cytosol | 2.3.1.- | WP_046357346.1 | -
3OAS160: 3-oxoacyl-[acyl-carrier-protein] synthase (n-C16:0) | H+ + Malonyl-[acyl-carrier protein] + Myristoyl-ACP (n-C14:0ACP) → 3-Oxohexadecanoyl-[acyl-carrier protein] + Acyl carrier protein + CO2 | cytosol | 2.3.1.86 | WP_046354009.1 or WP_046357810.1 or WP_046358033.1 or WP_046358593.1 | -
3OAR160: 3-oxoacyl-[acyl-carrier-protein] reductase (n-C16:0) | 3-Oxohexadecanoyl-[acyl-carrier protein] + H+ + NADPH ⇌ R-3-hydroxypalmitoyl-[acyl-carrier protein] + NADP+ | cytosol | 2.3.1.86 | WP_046357565.1 or WP_046357800.1 or WP_046357814.1 or WP_046357959.1 or WP_046358592.1 | -
3HAD160: 3-hydroxyacyl-[acyl-carrier-protein] dehydratase (n-C16:0) | R-3-hydroxypalmitoyl-[acyl-carrier protein] → H2O + Trans-Hexadec-2-enoyl-[acyl-carrier protein] | cytosol | 4.2.1.59 | WP_039609409.1 or WP_046355548.1 or WP_046357813.1 | -
EAR160x: Enoyl-[acyl-carrier-protein] reductase (NADH) (n-C16:0) | H+ + NADH + Trans-Hexadec-2-enoyl-[acyl-carrier protein] → NAD+ + Palmitoyl-ACP (n-C16:0ACP) | cytosol | 1.3.1.9 | WP_046357346.1 | -
3OAS180: 3-oxoacyl-[acyl-carrier-protein] synthase (n-C18:0) | H+ + Malonyl-[acyl-carrier protein] + Palmitoyl-ACP (n-C16:0ACP) → 3-Oxooctadecanoyl-[acyl-carrier protein] + Acyl carrier protein + CO2 | cytosol | 2.3.1.41 | WP_046354009.1 or WP_046357810.1 or WP_046358033.1 or WP_046358593.1 | -
3OAR180: 3-oxoacyl-[acyl-carrier-protein] reductase (n-C18:0) | 3-Oxooctadecanoyl-[acyl-carrier protein] + H+ + NADPH ⇌ (R)-3-Hydroxyoctadecanoyl-[acyl-carrier protein] + NADP+ | cytosol | 1.1.1.100 | WP_046357565.1 or WP_046357800.1 or WP_046357814.1 or WP_046357959.1 or WP_046358592.1 | -
3HAD180: 3-hydroxyacyl-[acyl-carrier-protein] dehydratase (n-C18:0) | (R)-3-Hydroxyoctadecanoyl-[acyl-carrier protein] → H2O + Trans-octadec-2-enoyl-[acyl-carrier protein] | cytosol | 4.2.1.61 | WP_039609409.1 or WP_046355548.1 or WP_046357813.1 | -
EAR180x: Enoyl-[acyl-carrier-protein] reductase (NADH) (n-C18:0) | H+ + NADH + Trans-octadec-2-enoyl-[acyl-carrier protein] → NAD+ + Octadecanoyl-ACP (n-C18:0ACP) | cytosol | 1.3.1.9 | WP_046357346.1 | -
EAR180y: Enoyl-[acyl-carrier-protein] reductase (NADPH) (n-C18:0) | H+ + NADPH + Trans-octadec-2-enoyl-[acyl-carrier protein] → NADP+ + Octadecanoyl-ACP (n-C18:0ACP) | cytosol | 1.3.1.10 | WP_046357346.1 | -
AACPS1: Acyl-[acyl-carrier-protein] synthetase (n-C14:0) | Acyl carrier protein + ATP + Tetradecanoate (n-C14:0) → AMP + Myristoyl-ACP (n-C14:0ACP) + Diphosphate | cytosol | 6.2.1.20 | WP_046354701.1 | -
FA140ACPHi: Fatty-acyl-ACP hydrolase | H2O + Myristoyl-ACP (n-C14:0ACP) → Acyl carrier protein + H+ + Tetradecanoate (n-C14:0) | cytosol | 3.1.2.14 | WP_046356181.1 | -
AACPS2: Acyl-[acyl-carrier-protein] synthetase  (n-C14:1) | Acyl carrier protein + ATP + Tetradecenoate (n-C14:1) → AMP + Diphosphate + Cis-tetradec-7-enoyl-[acyl-carrier protein] (n-C14:1) | cytosol | 6.2.1.20 | WP_046354701.1 | -
3OAS161: 3-oxoacyl-[acyl-carrier-protein] synthase (n-C16:1) | H+ + Malonyl-[acyl-carrier protein] + Cis-tetradec-7-enoyl-[acyl-carrier protein] (n-C14:1) → 3-oxo-cis-palm-9-eoyl-[acyl-carrier protein] + Acyl carrier protein + CO2 | cytosol | 2.3.1.41 | WP_046354009.1 or WP_046357810.1 or WP_046358033.1 | -
3OAR161: 3-oxoacyl-[acyl-carrier-protein] reductase (n-C16:1) | 3-oxo-cis-palm-9-eoyl-[acyl-carrier protein] + H+ + NADPH → (R)-3-hydroxy-cis-palm-9-eoyl-[acyl-carrier protein] + NADP+ | cytosol | 1.1.1.100 | WP_046357565.1 or WP_046357800.1 or WP_046357814.1 or WP_046357959.1 or WP_046358592.1 | -
3HAD161: 3-hydroxyacyl-[acyl-carrier-protein] dehydratase (n-C16:1) | (R)-3-hydroxy-cis-palm-9-eoyl-[acyl-carrier protein] → H2O + Trans-3-cis-9-palmitoleoyl-[acyl-carrier protein] | cytosol | 4.2.1.61 | WP_039609409.1 or WP_046355548.1 or WP_046357813.1 | -
EAR161x: Enoyl-[acyl-carrier-protein] reductase (NADH) (n-C16:1) | H+ + NADH + Trans-3-cis-9-palmitoleoyl-[acyl-carrier protein] → Cis-hexadec-9-enoyl-[acyl-carrier protein] (n-C16:1) + NAD+ | cytosol | 1.3.1.9 | WP_046357346.1 | -
3OAS181: 3-oxoacyl-[acyl-carrier-protein] synthase (n-C18:1) | H+ + Cis-hexadec-9-enoyl-[acyl-carrier protein] (n-C16:1) + Malonyl-[acyl-carrier protein] → 3-oxo-cis-vacc-11-enoyl-[acyl-carrier protein] + Acyl carrier protein + CO2 | cytosol | 2.3.1.179 | WP_046354009.1 or WP_046357810.1 or WP_046358033.1 or WP_046358593.1 | -
3OAR181: 3-oxoacyl-[acyl-carrier-protein] reductase (n-C18:1) | 3-oxo-cis-vacc-11-enoyl-[acyl-carrier protein] + H+ + NADPH → (R)-3-hydroxy-cis-vacc-11-enoyl-[acyl-carrier protein] + NADP+ | cytosol | 1.1.1.100 | WP_046357565.1 or WP_046357800.1 or WP_046357814.1 or WP_046357959.1 or WP_046358592.1 | -
3HAD181: 3-hydroxyacyl-[acyl-carrier-protein] dehydratase (n-C18:1) | (R)-3-hydroxy-cis-vacc-11-enoyl-[acyl-carrier protein] → H2O + Trans-3-cis-11-vacceoyl-[acyl-carrier protein] | cytosol | 4.2.1.61 | WP_039609409.1 or WP_046355548.1 or WP_046357813.1 | -
EAR181x: Enoyl-[acyl-carrier-protein] reductase (NADH) (n-C18:1) | H+ + NADH + Trans-3-cis-11-vacceoyl-[acyl-carrier protein] → NAD+ + Cis-octadec-11-enoyl-[acyl-carrier protein] (n-C18:1) | cytosol | 1.3.1.9 | WP_046357346.1 | -
EAR181y: Enoyl-[acyl-carrier-protein] reductase (NADPH) (n-C18:1) | H+ + NADPH + Trans-3-cis-11-vacceoyl-[acyl-carrier protein] → NADP+ + Cis-octadec-11-enoyl-[acyl-carrier protein] (n-C18:1) | cytosol | 1.3.1.10 | WP_046357346.1 | -
AACPS3: Acyl-[acyl-carrier-protein] synthetase  (n-C16:0) | Acyl carrier protein + ATP + Hexadecanoate (n-C16:0) → AMP + Palmitoyl-ACP (n-C16:0ACP) + Diphosphate | cytosol | 6.2.1.20 | WP_046354701.1 | -
FA160ACPHi: Fatty-acyl-ACP hydrolase | H2O + Palmitoyl-ACP (n-C16:0ACP) → Acyl carrier protein + H+ + Hexadecanoate (n-C16:0) | cytosol | 3.1.2.14 | WP_046356181.1 | -
AACPS4: Acyl-[acyl-carrier-protein] synthetase  (n-C16:1) | Acyl carrier protein + ATP + Hexadecenoate (n-C16:1) → AMP + Cis-hexadec-9-enoyl-[acyl-carrier protein] (n-C16:1) + Diphosphate | cytosol | - | WP_046354701.1 | -
FA161ACPHi: Fatty-acyl-ACP hydrolase | H2O + Cis-hexadec-9-enoyl-[acyl-carrier protein] (n-C16:1) → Acyl carrier protein + H+ + Hexadecenoate (n-C16:1) | cytosol | 3.1.2.14 | WP_046356181.1 | -
AACPS5: Acyl-[acyl-carrier-protein] synthetase  (n-C18:1) | Acyl carrier protein + ATP + Octadecenoate (n-C18:1) → AMP + Cis-octadec-11-enoyl-[acyl-carrier protein] (n-C18:1) + Diphosphate | cytosol | - | WP_046354701.1 | -
AACPS6: Acyl-[acyl-carrier-protein] synthetase  (n-C18:0) | Acyl carrier protein + ATP + Octadecanoate (n-C18:0) → AMP + Octadecanoyl-ACP (n-C18:0ACP) + Diphosphate | cytosol | 6.2.1.20 | WP_046354701.1 | -
AACPS7: Acyl-[acyl-carrier-protein] synthetase  (n-C12:0) | Acyl carrier protein + ATP + Dodecanoate (n-C12:0) → AMP + Dodecanoyl-ACP (n-C12:0ACP) + Diphosphate | cytosol | 6.2.1. | WP_046354701.1 | -
FA120ACPHi: Fatty-acyl-ACP hydrolase | Dodecanoyl-ACP (n-C12:0ACP) + H2O → Acyl carrier protein + Dodecanoate (n-C12:0) + H+ | cytosol | 3.1.2.21 | WP_046356181.1 | -
AACPS8: Acyl-[acyl-carrier-protein] synthetase  (n-C10:0) | Acyl carrier protein + ATP + Decanoate (n-C10:0) → AMP + Decanoyl-ACP (n-C10:0ACP) + Diphosphate | cytosol | 6.2.1.20 | WP_046354701.1 | -
FA100ACPHi: Fatty-acyl-ACP hydrolase | Decanoyl-ACP (n-C10:0ACP) + H2O → Acyl carrier protein + Decanoate (n-C10:0) + H+ | cytosol | 3.1.2.21 | WP_046356181.1 | -
AACPS9: Acyl-[acyl-carrier-protein] synthetase  (n-C8:0) | Acyl carrier protein + ATP + Octanoate (n-C8:0) → AMP + Octanoyl-ACP (n-C8:0ACP) + Diphosphate | cytosol | 6.2.1. | WP_046354701.1 | -
FA80ACPHi: Fatty-acyl-ACP hydrolase | H2O + Octanoyl-ACP (n-C8:0ACP) → Acyl carrier protein + H+ + Octanoate (n-C8:0) | cytosol | 3.1.2.21 | WP_046356181.1 | -
EAR161y: Enoyl-[acyl-carrier-protein] reductase (NADPH) (n-C16:1) | H+ + NADPH + Trans-3-cis-9-palmitoleoyl-[acyl-carrier protein] → Cis-hexadec-9-enoyl-[acyl-carrier protein] (n-C16:1) + NADP+ | cytosol | 1.3.1.10 | WP_046357346.1 | -
FA141ACPHi: Fatty-acyl-ACP hydrolase | H2O + Cis-tetradec-7-enoyl-[acyl-carrier protein] (n-C14:1) → Acyl carrier protein + H+ + Tetradecenoate (n-C14:1) | cytosol | 3.1.2.14 | WP_046356181.1 | -
EAR160y: Enoyl-[acyl-carrier-protein] reductase (NADPH) (n-C16:0) | H+ + NADPH + Trans-Hexadec-2-enoyl-[acyl-carrier protein] → NADP+ + Palmitoyl-ACP (n-C16:0ACP) | cytosol | 1.3.1.10 | WP_046357346.1 | -
EAR140y: Enoyl-[acyl-carrier-protein] reductase (NADPH) (n-C14:0) | H+ + NADPH + Trans-Tetradec-2-enoyl-[acyl-carrier protein] → Myristoyl-ACP (n-C14:0ACP) + NADP+ | cytosol | 2.3.1.86 | WP_046357346.1 | -
EAR120y: Enoyl-[acyl-carrier-protein] reductase (NADPH) (n-C12:0) | H+ + NADPH + Trans-Dodec-2-enoyl-[acyl-carrier protein] → Dodecanoyl-ACP (n-C12:0ACP) + NADP+ | cytosol | 2.3.1.86 | WP_046357346.1 | -
EAR100y: Enoyl-[acyl-carrier-protein] reductase (NADPH) (n-C10:0) | H+ + NADPH + Trans-Dec-2-enoyl-[acyl-carrier protein] → Decanoyl-ACP (n-C10:0ACP) + NADP+ | cytosol | 2.3.1.86 | WP_046357346.1 | -
T2DECAI: Trans-2-decenoyl-ACP isomerase | Trans-Dec-2-enoyl-[acyl-carrier protein] ⇌ Cis-dec-3-enoyl-[acyl-carrier protein] (n-C10:1) | cytosol | - | WP_046355548.1 or WP_046357813.1 | -
3OAS121: 3-oxoacyl-[acyl-carrier-protein] synthase (n-C12:1) | Cis-dec-3-enoyl-[acyl-carrier protein] (n-C10:1) + H+ + Malonyl-[acyl-carrier protein] → 3-oxo-cis-dodec-5-enoyl-[acyl-carrier protein] + Acyl carrier protein + CO2 | cytosol | 2.3.1.41 | WP_046354009.1 or WP_046357810.1 or WP_046358033.1 | -
3OAR121: 3-oxoacyl-[acyl-carrier-protein] reductase (n-C12:1) | 3-oxo-cis-dodec-5-enoyl-[acyl-carrier protein] + H+ + NADPH → (R)-3-hydroxy-cis-dodec-5-enoyl-[acyl-carrier protein] + NADP+ | cytosol | 1.1.1.100 | WP_046357565.1 or WP_046357800.1 or WP_046357814.1 or WP_046357959.1 or WP_046358592.1 | -
3HAD121: 3-hydroxyacyl-[acyl-carrier-protein] dehydratase (n-C12:1) | (R)-3-hydroxy-cis-dodec-5-enoyl-[acyl-carrier protein] → H2O + Trans-3-cis-5-dodecenoyl-[acyl-carrier protein] | cytosol | 4.2.1.61 | WP_039609409.1 or WP_046355548.1 or WP_046357813.1 | -
EAR121x: Enoyl-[acyl-carrier-protein] reductase (NADH) (n-C12:1) | H+ + NADH + Trans-3-cis-5-dodecenoyl-[acyl-carrier protein] → Cis-dodec-5-enoyl-[acyl-carrier protein] (n-C12:1) + NAD+ | cytosol | 1.3.1.9 | WP_046357346.1 | -
3OAS141: 3-oxoacyl-[acyl-carrier-protein] synthase (n-C14:1) | Cis-dodec-5-enoyl-[acyl-carrier protein] (n-C12:1) + H+ + Malonyl-[acyl-carrier protein] → 3-oxo-cis-myristol-7-eoyl-[acyl-carrier protein] + Acyl carrier protein + CO2 | cytosol | 2.3.1.41 | WP_046354009.1 or WP_046357810.1 or WP_046358033.1 | -
3OAR141: 3-oxoacyl-[acyl-carrier-protein] reductase (n-C14:1) | 3-oxo-cis-myristol-7-eoyl-[acyl-carrier protein] + H+ + NADPH → (R)-3-hydroxy-cis-myristol-7-eoyl-[acyl-carrier protein] + NADP+ | cytosol | 1.1.1.100 | WP_046357565.1 or WP_046357800.1 or WP_046357814.1 or WP_046357959.1 or WP_046358592.1 | -
3HAD141: 3-hydroxyacyl-[acyl-carrier-protein] dehydratase (n-C14:1) | (R)-3-hydroxy-cis-myristol-7-eoyl-[acyl-carrier protein] → H2O + Trans-3-cis-7-myristoleoyl-[acyl-carrier protein] | cytosol | 4.2.1.61 | WP_039609409.1 or WP_046355548.1 or WP_046357813.1 | -
EAR141x: Enoyl-[acyl-carrier-protein] reductase (NADH) (n-C14:1) | H+ + NADH + Trans-3-cis-7-myristoleoyl-[acyl-carrier protein] → NAD+ + Cis-tetradec-7-enoyl-[acyl-carrier protein] (n-C14:1) | cytosol | 1.3.1.9 | WP_046357346.1 | -
EAR141y: Enoyl-[acyl-carrier-protein] reductase (NADPH) (n-C14:1) | H+ + NADPH + Trans-3-cis-7-myristoleoyl-[acyl-carrier protein] → NADP+ + Cis-tetradec-7-enoyl-[acyl-carrier protein] (n-C14:1) | cytosol | 1.3.1.10 | WP_046357346.1 | -
EAR121y: Enoyl-[acyl-carrier-protein] reductase (NADPH) (n-C12:1) | H+ + NADPH + Trans-3-cis-5-dodecenoyl-[acyl-carrier protein] → Cis-dodec-5-enoyl-[acyl-carrier protein] (n-C12:1) + NADP+ | cytosol | 1.3.1.10 | WP_046357346.1 | -
EAR80y: Enoyl-[acyl-carrier-protein] reductase (NADPH) (n-C8:0) | H+ + NADPH + Trans-Oct-2-enoyl-[acyl-carrier protein] → NADP+ + Octanoyl-ACP (n-C8:0ACP) | cytosol | 2.3.1.86 | WP_046357346.1 | -
EAR60y: Enoyl-[acyl-carrier-protein] reductase (NADPH) (n-C6:0) | H+ + NADPH + Trans-Hex-2-enoyl-[acyl-carrier protein] → Hexanoyl-ACP (n-C6:0ACP) + NADP+ | cytosol | 2.3.1.86 | WP_046357346.1 | -
EAR40y: Enoyl-[acyl-carrier-protein] reductase (NADPH) (n-C4:0) | But-2-enoyl-[acyl-carrier protein] + H+ + NADPH → Butyryl-ACP (n-C4:0ACP) + NADP+ | cytosol | 2.3.1.86 | WP_046357346.1 | -
ALAALAr: D-alanine-D-alanine ligase (reversible) | 2 D-Alanine + ATP ⇌ ADP + D-Alanyl-D-alanine + H+ + Phosphate | cytosol | 6.3.2.4 | WP_046355739.1 | -
UGMDDS: UDP-N-acetylmuramoyl-L-alanyl-D-glutamyl-meso-2,6-diaminopimeloyl-D-alanyl-D-alanine synthetase | D-Alanyl-D-alanine + ATP + UDP-N-acetylmuramoyl-L-alanyl-D-gamma-glutamyl-meso-2,6-diaminopimelate → ADP + H+ + Phosphate + UDP-N-acetylmuramoyl-L-alanyl-D-glutamyl-meso-2,6-diaminopimeloyl-D-alanyl-D-alanine | cytosol | 6.3.2.10 | WP_046355745.1 | -
PAPPT3: Phospho-N-acetylmuramoyl-pentapeptide-transferase (meso-2,6-diaminopimelate) | Undecaprenyl phosphate + UDP-N-acetylmuramoyl-L-alanyl-D-glutamyl-meso-2,6-diaminopimeloyl-D-alanyl-D-alanine → Undecaprenyl-diphospho-N-acetylmuramoyl-L-alanyl-D-glutamyl-meso-2,6-diaminopimeloyl-D-alanyl-D-alanine + UMP | cytosol | 2.7.8.13 | WP_046355744.1 | -
UAGPT3: UDP-N-acetylglucosamine-N-acetylmuramyl-(pentapeptide)pyrophosphoryl-undecaprenol N-acetylglucosamine transferase | UDP-N-acetyl-D-glucosamine + Undecaprenyl-diphospho-N-acetylmuramoyl-L-alanyl-D-glutamyl-meso-2,6-diaminopimeloyl-D-alanyl-D-alanine → H+ + Undecaprenyl-diphospho-N-acetylmuramoyl-(N-acetylglucosamine)-L-ala-D-glu-meso-2,6-diaminopimeloyl-D-ala-D-ala + UDP | cytosol | 2.4.1.227 | WP_046355741.1 | -
FACOAL100t2pp: Fatty-acid-CoA ligase (decanoate transport via vectoral Co-A coupling) | ATP [cytosol] + CoA [cytosol] + Decanoate (n-C10:0) [periplasm] + H+ [periplasm] → AMP [cytosol] + Decanoyl-CoA (n-C10:0CoA) [cytosol] + H+ [cytosol] + Diphosphate [cytosol] | several | - | WP_046357507.1 | -
FACOAE100: Fatty-acid-CoA thioesterase (decanoate) | Decanoyl-CoA (n-C10:0CoA) + H2O → CoA + Decanoate (n-C10:0) + H+ | cytosol | 3.1.2.2 | WP_046358409.1 | -
FACOAL120t2pp: Fatty-acid-CoA ligase (dodecanoate transport via vectoral Co-A coupling) | ATP [cytosol] + CoA [cytosol] + Dodecanoate (n-C12:0) [periplasm] + H+ [periplasm] → AMP [cytosol] + Dodecanoyl-CoA (n-C12:0CoA) [cytosol] + H+ [cytosol] + Diphosphate [cytosol] | several | - | WP_046357507.1 | -
FACOAE120: Fatty-acid-CoA thioesterase (dodecanoate) | Dodecanoyl-CoA (n-C12:0CoA) + H2O → CoA + Dodecanoate (n-C12:0) + H+ | cytosol | 3.1.2.2 | WP_046358409.1 | -
FACOAL140t2pp: Fatty-acid-CoA ligase (tetradecanoate transport via vectoral Co-A coupling) | ATP [cytosol] + CoA [cytosol] + H+ [periplasm] + Tetradecanoate (n-C14:0) [periplasm] → AMP [cytosol] + H+ [cytosol] + Diphosphate [cytosol] + Tetradecanoyl-CoA (n-C14:0CoA) [cytosol] | several | - | WP_046357507.1 | -
FACOAE140: Fatty-acid-CoA thioesterase (tetradecanoate) | H2O + Tetradecanoyl-CoA (n-C14:0CoA) → CoA + H+ + Tetradecanoate (n-C14:0) | cytosol | 3.1.2.2 | WP_046357112.1 or WP_046358409.1 | -
FACOAL141t2pp: Fatty-acid-CoA ligase (tetradecenoate transport via vectoral Co-A coupling) | ATP [cytosol] + CoA [cytosol] + H+ [periplasm] + Tetradecenoate (n-C14:1) [periplasm] → AMP [cytosol] + H+ [cytosol] + Diphosphate [cytosol] + Tetradecenoyl-CoA (n-C14:1CoA) [cytosol] | several | - | WP_046357507.1 | -
FACOAE141: Fatty-acid-CoA thioesterase (tetradecenoate) | H2O + Tetradecenoyl-CoA (n-C14:1CoA) → CoA + H+ + Tetradecenoate (n-C14:1) | cytosol | - | WP_046358409.1 | -
FACOAL160t2pp: Fatty-acid-CoA ligase (hexadecanoate transport via vectoral Co-A coupling) | ATP [cytosol] + CoA [cytosol] + H+ [periplasm] + Hexadecanoate (n-C16:0) [periplasm] → AMP [cytosol] + H+ [cytosol] + Palmitoyl-CoA (n-C16:0CoA) [cytosol] + Diphosphate [cytosol] | several | - | WP_046357507.1 | -
FACOAE160: Fatty-acid-CoA thioesterase (hexadecanoate) | H2O + Palmitoyl-CoA (n-C16:0CoA) → CoA + H+ + Hexadecanoate (n-C16:0) | cytosol | 3.1.2.22 | WP_046357112.1 or WP_046358409.1 | -
FACOAL161t2pp: Fatty-acid-CoA ligase (hexadecenoate transport via vectoral Co-A coupling) | ATP [cytosol] + CoA [cytosol] + H+ [periplasm] + Hexadecenoate (n-C16:1) [periplasm] → AMP [cytosol] + H+ [cytosol] + Hexadecenoyl-CoA (n-C16:1CoA) [cytosol] + Diphosphate [cytosol] | several | - | WP_046357507.1 | -
FACOAE161: Fatty-acid-CoA thioesterase (hexadecenoate) | H2O + Hexadecenoyl-CoA (n-C16:1CoA) → CoA + H+ + Hexadecenoate (n-C16:1) | cytosol | - | WP_046357112.1 or WP_046358409.1 | -
FACOAL180t2pp: Fatty-acid-CoA ligase (octadecanoate transport via vectoral Co-A coupling) | ATP [cytosol] + CoA [cytosol] + H+ [periplasm] + Octadecanoate (n-C18:0) [periplasm] → AMP [cytosol] + H+ [cytosol] + Diphosphate [cytosol] + Stearoyl-CoA (n-C18:0CoA) [cytosol] | several | - | WP_046357507.1 | -
FACOAE180: Fatty-acid-CoA thioesterase (octadecanoate) | H2O + Stearoyl-CoA (n-C18:0CoA) → CoA + H+ + Octadecanoate (n-C18:0) | cytosol | 3.1.2.2 | WP_046358409.1 | -
FACOAL181t2pp: Fatty-acid-CoA ligase (octadecenoate transport via vectoral Co-A coupling) | ATP [cytosol] + CoA [cytosol] + H+ [periplasm] + Octadecenoate (n-C18:1) [periplasm] → AMP [cytosol] + H+ [cytosol] + Octadecenoyl-CoA (n-C18:1CoA) [cytosol] + Diphosphate [cytosol] | several | - | WP_046357507.1 | -
FACOAE181: Fatty-acid-CoA thioesterase (octadecenoate) | H2O + Octadecenoyl-CoA (n-C18:1CoA) → CoA + H+ + Octadecenoate (n-C18:1) | cytosol | - | WP_046358409.1 | -
FACOAL60t2pp: Fatty-acid-CoA ligase (hexanoate transport via vectoral Co-A coupling) | ATP [cytosol] + CoA [cytosol] + H+ [periplasm] + Hexanoate (n-C6:0) [periplasm] → AMP [cytosol] + H+ [cytosol] + Hexanoyl-CoA (n-C6:0CoA) [cytosol] + Diphosphate [cytosol] | several | - | WP_046357507.1 | -
FACOAE60: Fatty-acid-CoA thioesterase (hexanoate) | H2O + Hexanoyl-CoA (n-C6:0CoA) → CoA + H+ + Hexanoate (n-C6:0) | cytosol | - | WP_046358409.1 | -
FACOAL80t2pp: Fatty-acid-CoA ligase (octanoate transport via vectoral Co-A coupling) | ATP [cytosol] + CoA [cytosol] + H+ [periplasm] + Octanoate (n-C8:0) [periplasm] → AMP [cytosol] + H+ [cytosol] + Octanoyl-CoA (n-C8:0CoA) [cytosol] + Diphosphate [cytosol] | several | - | WP_046357507.1 | -
FACOAE80: Fatty-acid-CoA thioesterase (octanoate) | H2O + Octanoyl-CoA (n-C8:0CoA) → CoA + H+ + Octanoate (n-C8:0) | cytosol | - | WP_046358409.1 | -
G1PACT: Glucosamine-1-phosphate N-acetyltransferase | Acetyl-CoA + D-Glucosamine 1-phosphate → N-Acetyl-D-glucosamine 1-phosphate + CoA + H+ | cytosol | 2.3.1.157 | WP_046354851.1 or WP_046357557.1 | -
UAGDP: UDP-N-acetylglucosamine diphosphorylase | N-Acetyl-D-glucosamine 1-phosphate + H+ + UTP → Diphosphate + UDP-N-acetyl-D-glucosamine | cytosol | 2.7.7.23 | WP_046354851.1 or WP_046357557.1 | -
ACGAMT: UDP-N-acetylglucosamine:undecaprenylphosphate N-acetylglucosamine -1-phosphate transferase | UDP-N-acetyl-D-glucosamine + Undecaprenyl phosphate → UMP + Undecaprenyl diphospho N-acetyl-glucosamine | cytosol | - | WP_046355725.1 | -
UAGCVT: UDP-N-acetylglucosamine 1-carboxyvinyltransferase | Phosphoenolpyruvate + UDP-N-acetyl-D-glucosamine → Phosphate + UDP-N-acetyl-3-O-(1-carboxyvinyl)-D-glucosamine | cytosol | 2.5.1.7 | WP_046355779.1 | -
UAPGR: UDP-N-acetylenolpyruvoylglucosamine reductase | H+ + NADPH + UDP-N-acetyl-3-O-(1-carboxyvinyl)-D-glucosamine → NADP+ + UDP-N-acetylmuramate | cytosol | 1.3.1.98 | WP_046354248.1 | -
UAMAS: UDP-N-acetylmuramoyl-L-alanine synthetase | L-Alanine + ATP + UDP-N-acetylmuramate → ADP + H+ + Phosphate + UDP-N-acetylmuramoyl-L-alanine | cytosol | 6.3.2.8 | WP_046355740.1 | -
UAMAGS: UDP-N-acetylmuramoyl-L-alanyl-D-glutamate synthetase | ATP + D-Glutamate + UDP-N-acetylmuramoyl-L-alanine → ADP + H+ + Phosphate + UDP-N-acetylmuramoyl-L-alanyl-D-glutamate | cytosol | 6.3.2.9 | WP_046355743.1 | -
UAAGDS: UDP-N-acetylmuramoyl-L-alanyl-D-glutamyl-meso-2,6-diaminopimelate synthetase | Meso-2,6-Diaminoheptanedioate + ATP + UDP-N-acetylmuramoyl-L-alanyl-D-glutamate → ADP + H+ + Phosphate + UDP-N-acetylmuramoyl-L-alanyl-D-gamma-glutamyl-meso-2,6-diaminopimelate | cytosol | 6.3.2.13 | WP_046355746.1 | -
G1PTT: Glucose-1-phosphate thymidylyltransferase | DTTP + D-Glucose 1-phosphate + H+ → DTDPglucose + Diphosphate | cytosol | 2.7.7.24 | WP_046355695.1 | -
TDPGDH: DTDPglucose 4,6-dehydratase | DTDPglucose → DTDP-4-dehydro-6-deoxy-D-glucose + H2O | cytosol | 4.2.1.46 | WP_046355298.1 or WP_046355693.1 or WP_046357570.1 or WP_046357582.1 | -
TDPDRE: DTDP-4-dehydrorhamnose 3,5-epimerase | DTDP-4-dehydro-6-deoxy-D-glucose → DTDP-4-dehydro-6-deoxy-L-mannose | cytosol | 5.1.3.13 | WP_046355694.1 | -
TDPDRR: DTDP-4-dehydrorhamnose reductase | DTDP-4-dehydro-6-deoxy-L-mannose + H+ + NADPH → DTDP-L-rhamnose + NADP+ | cytosol | 1.1.1.133 | WP_046354922.1 or WP_046355692.1 | -
GALUi: UTP-glucose-1-phosphate uridylyltransferase (irreversible) | D-Glucose 1-phosphate + H+ + UTP → Diphosphate + UDPglucose | cytosol | 2.7.7.9 | WP_046356853.1 or WP_046357976.1 | -
UDPGD: UDPglucose 6-dehydrogenase | H2O + 2 NAD+ + UDPglucose → 3 H+ + 2 NADH + UDP-D-glucuronate | cytosol | 1.1.1.22 | WP_046355715.1 | -
GF6PTA: Glutamine-fructose-6-phosphate transaminase | D-Fructose 6-phosphate + L-Glutamine → D-Glucosamine 6-phosphate + L-Glutamate | cytosol | 2.6.1.16 | WP_046354869.1 | -
PGAMT: Phosphoglucosamine mutase | D-Glucosamine 1-phosphate ⇌ D-Glucosamine 6-phosphate | cytosol | 5.4.2.10 | WP_046354798.1 or WP_046355716.1 or WP_046356273.1 | -
GLUR: Glutamate racemase | D-Glutamate ⇌ L-Glutamate | cytosol | 5.1.1.3 | WP_080928483.1 | -
MI1PP: Myo-inositol 1-phosphatase | H2O + 1D-myo-Inositol 1-phosphate → Myo-Inositol + Phosphate | cytosol | 3.1.3.25 | WP_039611807.1 | -
PLIPA2: Phosphlipase A (phosphatidylethanolamine) | H2O + 0.02 Phosphatidylethanolamine (ecoli) → H+ + 0.36 Hexadecanoate (n-C16:0) + 0.07 Hexadecenoate (n-C16:1) + 0.5 Octadecenoate (n-C18:1) + 0.02 Tetradecanoate (n-C14:0) + 0.05 Tetradecenoate (n-C14:1) + 0.02 Acyl-glycerophosphoethanolamine (E.coli) | cytosol | - | - | -
LPLIPA2: Lysophospholipase L (acyl-glycerophosphoethanolamine) | H2O + 0.02 Acyl-glycerophosphoethanolamine (E.coli) → Sn-Glycero-3-phosphoethanolamine + H+ + 0.36 Hexadecanoate (n-C16:0) + 0.07 Hexadecenoate (n-C16:1) + 0.5 Octadecenoate (n-C18:1) + 0.02 Tetradecanoate (n-C14:0) + 0.05 Tetradecenoate (n-C14:1) | cytosol | - | - | -
UDCPDP: Undecaprenyl-diphosphatase | H2O + Undecaprenyl diphosphate → H+ + Phosphate + Undecaprenyl phosphate | cytosol | - | WP_046354434.1 | -
UPLA4NT: Undecaprenyl phosphate 4-amino-4-deoxy L-arabinose synthase | Undecaprenyl phosphate + Uridine 5''-diphospho-{beta}-4-deoxy-4-amino-L-arabinose → Undecaprenyl phosphate-4-amino-4-deoxy-L-arabinose + UDP | cytosol | - | WP_046357059.1 | -
UDCPDPex: Undecaprenyl-diphosphatase (periplasm) | H2O + Undecaprenyl diphosphate → H+ + Phosphate + Undecaprenyl phosphate | extracellular space | - | WP_046354434.1 | -
UDCPDPpp: Undecaprenyl-diphosphatase (periplasm) | H2O + Undecaprenyl diphosphate → H+ + Phosphate + Undecaprenyl phosphate | periplasm | - | WP_046354434.1 | -
UDPGALM: UDPgalactopyranose mutase | UDPgalactose → UDP-D-galacto-1,4-furanose | cytosol | 5.4.99.9 | - | -
GDPMNP: GDP-mannose phyrophosphatase | GDP-D-mannose + H2O → GMP + 2 H+ + D-Mannose 1-phosphate | cytosol | 3.6.1.21 | - | -
MAN1PT2: Mannose-1-phosphate guanylyltransferase (GDP) | GDP + H+ + D-Mannose 1-phosphate → GDP-D-mannose + Phosphate | cytosol | 2.7.7.22 | WP_046355717.1 or WP_046357557.1 | -

Genes: WP_039609409.1, WP_046355548.1, WP_046357813.1, WP_046357565.1, WP_046357800.1, WP_046357814.1, WP_046357959.1, WP_046358592.1, WP_046354009.1, WP_046357810.1, WP_046358033.1, WP_046358593.1, WP_046354701.1, WP_046355725.1, WP_046355739.1, WP_046357346.1, WP_046356181.1, WP_046358409.1, WP_046357112.1, WP_046357507.1, WP_046354851.1, WP_046357557.1, WP_046355695.1, WP_046356853.1, WP_046357976.1, WP_046354869.1, WP_080928483.1, WP_046355717.1, WP_039611807.1, WP_046355744.1, WP_046354798.1, WP_046355716.1, WP_046356273.1, WP_046355694.1, WP_046354922.1, WP_046355692.1, WP_046355298.1, WP_046355693.1, WP_046357570.1, WP_046357582.1, WP_046355746.1, WP_046355779.1, WP_046355741.1, WP_046355743.1, WP_046355740.1, WP_046354248.1, WP_046354434.1, WP_046355715.1, WP_046355745.1, WP_046357059.1